Organism: Medicago truncatula
Source: MapMan bin assignment (PLAZA 5.0)

Genes assigned to this bin (3):
- Medtr7g021790
- Medtr4g051225
- Medtr0002s0630

MapMan bin: Photosynthesis > photophosphorylation > chlororespiration > NADH dehydrogenase-like (NDH) complex > subcomplex A > component NdhK
Identifier: 1.1.8.1.2.4
Parent bin: Photosynthesis > photophosphorylation > chlororespiration > NADH dehydrogenase-like (NDH) complex > subcomplex A
